Carbohydrate-active enzymes of one genome, by CAZy family (locus or protein name [GenBank protein]).
Glycoside Hydrolases (GH) in 20 proteins; GlycosylTransferases (GT) in 35 proteins; Carbohydrate Esterases (CE) in 3 proteins; Carbohydrate-Binding Modules (CBM) in 4 proteins

GH13 (5): CTM62_00990 [ATV25432.1]; CTM62_07360 [ATV26553.1]; CTM62_02615 [ATV25723.1]; CTM62_07225 [ATV26526.1]; CTM62_07365 (PulA) [ATV26554.1]
GH23 (1): CTM62_07480 [ATV26571.1]
GH24 (4): CTM62_09550 [ATV27054.1]; CTM62_10140 [ATV27155.1]; CTM62_00700 [ATV25391.1]; CTM62_10705 [ATV27245.1]
GH25 (3): CTM62_03695 [ATV25910.1]; CTM62_01855 [ATV25589.1]; CTM62_02055 [ATV25625.1]
GH29 (1): CTM62_02015 [ATV25617.1]
GH32 (1): CTM62_07395 [ATV26560.1]
GH57 (1): CTM62_02540 [ATV25709.1]
GH73+CBM50 (1): CTM62_11835 [ATV27433.1]
GH97 (1): CTM62_07370 [ATV26555.1]
GH133 (1): CTM62_02550 [ATV25711.1]
GT2 (14): CTM62_03150 [ATV25812.1]; CTM62_01205 [ATV25474.1]; CTM62_05695 [ATV26257.1]; CTM62_07035 [ATV26967.1]; CTM62_01495 [ATV25526.1]; CTM62_06145 [ATV26340.1]; CTM62_02380 [ATV25682.1]; CTM62_08935 [ATV26831.1]; CTM62_00025 [ATV26873.1]; CTM62_01175 [ATV25469.1]; CTM62_06970 [ATV26482.1]; CTM62_00030 [ATV25276.1]; CTM62_00040 [ATV25278.1]; CTM62_02405 [ATV25684.1]
GT3 (1): CTM62_06730 [ATV26439.1]
GT4 (4): CTM62_01165 [ATV25467.1]; CTM62_06975 [ATV26965.1]; CTM62_01170 [ATV25468.1]; CTM62_02545 [ATV25710.1]
GT5 (1): CTM62_09370 (fragment) [ATV27025.1]
GT19 (1): CTM62_07505 (LpxB) [ATV26576.1]
GT28 (1): CTM62_06910 (MurG) [ATV26470.1]
GT30 (1): CTM62_04385 [ATV26031.1]
GT35 (1): CTM62_06735 [ATV26440.1]
GT51 (3): CTM62_00380 [ATV25333.1]; CTM62_11460 [ATV27658.1]; CTM62_00445 [ATV25345.1]
GT119 (2): CTM62_08030 [ATV26671.1]; CTM62_06900 [ATV26468.1]
GT122 (1): CTM62_01180 [ATV25470.1]
GTnc (5): CTM62_01310 [ATV25493.1]; CTM62_01230 [ATV25479.1]; CTM62_08945 [ATV26833.1]; CTM62_01305 [ATV25492.1]; CTM62_01185 [ATV25471.1]
CE4 (1): CTM62_11245 [ATV27336.1]
CE6 (1): CTM62_03700 [ATV25911.1]
CE11 (1): CTM62_00395 [ATV25336.1]
CBM20+GH77 (1): CTM62_07375 [ATV26556.1]
CBM50 (2): CTM62_09135 [ATV26867.1]; CTM62_07140 [ATV26511.1]

This is Prevotella intermedia KCOM 2837.